One subsystem of 93222.14 (emmamglass/ProbioticsAndWomensHealth), a genome-scale metabolic model of Pandoraea sputorum: 14 reactions and 18 genes.
The model file names no subsystems; reactions are grouped by the subsystem or pathway that their identifiers have in BiGG, VMH, KEGG or MetaCyc, so a group may be only a fragment of its pathway.
Identifiers like pspu:NA29_07510 are KEGG genes, often of other species, which seem to stand in for this genome's matching genes.

1. rxn03562, EC 1.13.11.-
   2,3-Dihydroxy-p-cumate + O2 -> 2-Hydroxy-3-carboxy-6-oxo-7-methylocta-2,4-dienoate + H+  (cytosol)
   Genes: pspu:NA29_07510 or rdi:CMV14_18595 or cpau:EHF44_23915

2. 2-Hydroxy-3-carboxy-6-oxo-7-methylocta-2,4-dienoate carboxy-lyase, EC 4.1.1.-
   H+ + 2-Hydroxy-3-carboxy-6-oxo-7-methylocta-2,4-dienoate -> 2-Hydroxy-6-oxo-7-methylocta-2,4-dienoate + CO2  (cytosol)
   Genes: pspu:NA29_07515

3. rxn03934, EC 1.2.1.28, 1.2.1.7
   o-Tolualdehyde + H2O + NADP <-> NADPH + 2 H+ + o-Toluate  (cytosol)
   Genes: pspu:NA29_05475 or cox:E0W60_03865

4. rxn03728, EC 1.14.12.-
   o-Toluate + NADH + O2 + H+ -> 1,2-Dihydroxy-6-methylcyclohexa-3,5-dienecarboxylate + NAD  (cytosol)
   Genes: hoh:Hoch_5279 or ara:Arad_12207

5. rxn03935, EC 1.2.1.28, 1.2.1.7
   m-Tolualdehyde + H2O + NADP <-> m-toluate + NADPH + 2 H+  (cytosol)
   Genes: pspu:NA29_05475 or cox:E0W60_03865

6. benzoate 1,2-dioxygenase, EC 1.14.12.-
   m-toluate + NADH + O2 + H+ -> 1,2-Dihydroxy-3-methylcyclohexa-3,5-dienecarboxylate + NAD  (cytosol)
   Genes: hoh:Hoch_5279 or ara:Arad_12207

7. p-Methylbenzaldehyde:NADP+ oxidoreductase, EC 1.2.1.28, 1.2.1.7
   p-Tolualdehyde + H2O + NADP <-> Toluate + NADPH + 2 H+  (cytosol)
   Genes: pspu:NA29_05475 or cox:E0W60_03865

8. rxn03603, EC 1.14.12.-
   Toluate + NADPH + O2 + H+ -> 4-Methylcyclohexa-3,5-diene-1,2-cis-diol-1-carboxylic acid + NADP  (cytosol)
   Genes: hoh:Hoch_5279 or ara:Arad_12207

9. benzoate 1,2-dioxygenase, EC 1.14.12.-
   NADH + O2 + H+ + Toluate -> 4-Methylcyclohexa-3,5-diene-1,2-cis-diol-1-carboxylic acid + NAD  (cytosol)
   Genes: hoh:Hoch_5279 or ara:Arad_12207

10. 4-Methylcatechol:oxygen 2,3-oxidoreductase(decyclizing), EC 1.13.11.2
   O2 + 4-Methylcatechol -> 2-Hydroxy-5-methyl-cis,cis-muconic semialdehyde + H+  (cytosol)
   Genes: miz:BAB75_22750 or svc:STVA_42970

11. 2-Hydroxy-5-Methyl-Cis,Cis-Muconic Semialdehyde:Nad+ 6-Oxidoreductase, EC 1.2.1.32
   2-Hydroxy-5-methyl-cis,cis-muconic semialdehyde + H2O + NAD <-> 2-Hydroxy-5-methyl-cis,cis-muconate + NADH + 2 H+  (cytosol)
   Genes: pspu:NA29_07455 or pspu:NA29_10890

12. 2-Hydroxy-5-Methyl-Cis,Cis-Muconate 2-Oxo-5-Methyl-Cis-Muconate Isomerase, EC 5.3.2.-
   2-Hydroxy-5-methyl-cis,cis-muconate <-> 2-Oxo-5-methyl-cis-muconate  (cytosol)
   Genes: pspu:NA29_22530 or pspu:NA29_12060 or pspu:NA29_23805 or pox:MB84_00905 or pspu:NA29_15740

13. 2-Oxo-5-methyl-cis-muconate carboxy-lyase, EC 4.1.1.77
   2-Oxo-5-methyl-cis-muconate + H+ -> 2-Hydroxy-cis-hex-2,4-dienoate + CO2  (cytosol)
   Genes: pspu:NA29_22520

14. 3-Methylcatechol:oxygen 2,3-oxidoreductase(decyclizing), EC 1.13.11.2
   O2 + 3-Methylcatechol -> 2-Hydroxy-6-oxo-hept-2,4-dienoate + H+  (cytosol)
   Genes: miz:BAB75_22750 or svc:STVA_42970

Subsystem: Xylene degradation